MapMan bin: Protein modification > tyrosine sulfation
Species: Beta vulgaris subsp. vulgaris
Database: MapMan bin assignment (MapMan store resource 534)
Identifier: 18.6
Parent bin: Protein modification
Child terms with annotated genes: Protein modification > tyrosine sulfation > tyrosyl protein sulfotransferase (1)

Protein modification > tyrosine sulfation > tyrosyl protein sulfotransferase (1):
bv9_207780_srxh
